One subsystem of Aeromonas_bestiarum_S9_bc9__testmultiplegenomes_RAST_fbamodel_SEED_model (TheMEMOLab/SalmonMicrobialGenomeAtlas_SMGA), a genome-scale metabolic model of Aeromonas bestiarum: 3 reactions and 3 genes.
The model file names no subsystems; reactions are grouped by the subsystem or pathway that their identifiers have in BiGG, VMH, KEGG or MetaCyc, so a group may be only a fragment of its pathway.

reaction | equation | compartment | EC | gene rule | PMID
D-Fructose 1-phosphate D-glyceraldehyde-3-phosphate-lyase | D-fructose-1-phosphate <-> Glycerone-phosphate + D-Glyceraldehyde | cytosol_0 | 4.1.2.13 | Aeromonas_bestiarum_S9_bc9__testmultiplegenomes.RAST.CDS.2885 | -
Protein-N(pai)-phosphohistidine:sugar N(pai)-phosphotransferase | L-Sorbose + Protein N-pros-phosphohistidine <-> L-Sorbose 1P + Protein histidine | cytosol_0 | 2.7.1.69 | Aeromonas_bestiarum_S9_bc9__testmultiplegenomes.RAST.CDS.2162 | -
ATP:D-fructose-1-phosphate 6-phosphotransferase | ATP + D-fructose-1-phosphate -> ADP + H+ + D-fructose-1,6-bisphosphate | cytosol_0 | 2.7.1.56 | Aeromonas_bestiarum_S9_bc9__testmultiplegenomes.RAST.CDS.1274 | -

Subsystem: Fructose and mannose metabolism